Transport, Outer Membrane in Couchioplanes caeruleus subsp caeruleus DSM 43634
Subsystem of EMBL GEMs Couchioplanes caeruleus subsp caeruleus DSM 43634, a genome-scale metabolic model of Couchioplanes caeruleus subsp caeruleus DSM 43634. It holds 7 reactions and 1 gene.
The model file names no subsystems; reactions are grouped by the subsystem or pathway that their identifiers have in BiGG, VMH, KEGG or MetaCyc, so a group may be only a fragment of its pathway.

- 2-Dehydro-D-gluconate [extracellular space] <=> 2-Dehydro-D-gluconate [periplasm]. Ketogluconate transport via diffusion  extracellular to periplasm, no gene assigned.
- 4-Hydroxybenzaldehyde [extracellular space] <=> 4-Hydroxybenzaldehyde [periplasm]. 4-hydroxybenzaldehyde transport via diffusion (extracellular to periplasm), no gene assigned.
- Deoxyadenosine [extracellular space] <=> Deoxyadenosine [periplasm]. Deoxyadenosine transport via diffusion (extracellular to periplasm), no gene assigned.
- Deoxycytidine [extracellular space] <=> Deoxycytidine [periplasm]. Deoxycytidine transport via diffusion (extracellular to periplasm), no gene assigned.
- 4-Hydroxyphenylacetate [extracellular space] <=> 4-Hydroxyphenylacetate [periplasm]. 4-hydroxyphenylacetate transport via diffusion (extracellular to periplasm), encoded by WP_071806357.1.
- Inosine [extracellular space] <=> Inosine [periplasm]. Inosine transport via diffusion (extracellular to periplasm), no gene assigned.
- Protoheme [periplasm] => Protoheme [extracellular space]. Protoheme transport irreversible out via diffusion (periplasm to extracellular), no gene assigned.